A KEGG organism pathway
Organism: Bifidobacterium asteroides (Prokaryotes > Bacteria > Actinomycetota > Bifidobacterium)
Projected from a reference pathway through KEGG orthologs, so not all of it need apply to this organism.

[Reactions]
- O-Phospho-4-hydroxy-L-threonine => 4-Hydroxy-L-threonine. O-Phospho-4-hydroxy-L-threonine + H2O <=> 4-Hydroxy-L-threonine + Orthophosphate (R05086, EC 4.2.3.1). Catalysed by threonine synthase: BAST_0685.
- Pyridoxal => Pyridoxal phosphate. ATP + Pyridoxal <=> ADP + Pyridoxal phosphate (R00174, EC 2.7.1.35). Catalysed by pyridoxine kinase: BAST_1002.
- Pyridoxine => Pyridoxine phosphate. ATP + Pyridoxine <=> ADP + Pyridoxine phosphate (R01909, EC 2.7.1.35). Catalysed by pyridoxine kinase: BAST_1002.
- Pyridoxamine => Pyridoxamine phosphate. ATP + Pyridoxamine <=> ADP + Pyridoxamine phosphate (R02493, EC 2.7.1.35). Catalysed by pyridoxine kinase: BAST_1002.

[Compounds on the reference map, across all species]
Pyridoxal phosphate; L-Glutamine; D-Ribose 5-phosphate; D-Glyceraldehyde 3-phosphate; Succinate semialdehyde; Pyridoxal; Glycolaldehyde; D-Erythrose 4-phosphate; Pyridoxine; Pyridoxamine; Pyridoxine phosphate; Pyridoxamine phosphate; 4-Pyridoxate; 4-Pyridoxolactone; 2-(Acetamidomethylene)succinate; 3-Hydroxy-2-methylpyridine-5-carboxylate; 4-Phospho-D-erythronate; 2-(Hydroxymethyl)-4-oxobutanoate; 3-Hydroxy-2-methylpyridine-4,5-dicarboxylate; 2-(Hydroxymethyl)-3-(acetamidomethylene)succinate; 3-Hydroxy-4-hydroxymethyl-2-methylpyridine-5-carboxylate; 2-Methyl-3-hydroxy-5-formylpyridine-4-carboxylate; Isopyridoxal; 5-Pyridoxolactone; 2-Oxo-3-hydroxy-4-phosphobutanoate; O-Phospho-4-hydroxy-L-threonine; 4-Hydroxy-L-threonine; 2-Amino-3-oxo-4-phosphonooxybutyrate; 3-Amino-2-oxopropyl phosphate

Name of this pathway: Vitamin B6 metabolism - Bifidobacterium asteroides
KEGG pathway bast00750
Class: Metabolism > Metabolism of cofactors and vitamins

[Related pathways]
- Glycolysis / Gluconeogenesis; Pentose phosphate pathway; Glyoxylate and dicarboxylate metabolism; Butanoate metabolism; Thiamine metabolism
